Phenylalanine metabolism in Pasteurella canis
Subsystem of 753.27 (emmamglass/PATHGENN), a genome-scale metabolic model of Pasteurella canis. It holds 9 reactions and 14 genes.
The model file names no subsystems; reactions are grouped by the subsystem or pathway that their identifiers have in BiGG, VMH, KEGG or MetaCyc, so a group may be only a fragment of its pathway.
The model names genes by KEGG entries, such as pul:NT08PM_0422. These are probably homologs, not this organism's own genes.

reaction | equation | compartment | EC | gene rule | PMID
Phenylalanine Transaminase | L-Glutamate + Phenylpyruvate <-> 2-Oxoglutarate + L-Phenylalanine | cytosol | 2.6.1.1, 2.6.1.5, 2.6.1.57 | pul:NT08PM_0422 or pmu:PM0621 or cku:UL82_00420 or pdag:4362423_02109 | -
2-phenylacetamide amidohydrolase | 2-Phenylacetamide + H2O + H+ <-> PACT + NH3 | cytosol | 3.5.1.4 | lagg:B0E33_10030 | -
Phenylacetate-Coa Ligase | ATP + CoA + PACT -> PPi + AMP + 2 H+ + Phenylacetyl-CoA | cytosol | 6.2.1.30 | dov:DSCO28_35770 or dwd:DSCW_47150 | -
phenylacetyl-CoA:quinone oxidoreductase | 2 Chinone + Phenylacetyl-CoA + H2O <-> Phenylglyoxylyl-CoA + 2 Quinol | cytosol | 1.17.5.1 | azd:CDA09_15505 or acom:CEW83_03760 or azd:CDA09_15515 | -
phenylglyoxylyl-CoA hydrolase | H2O + Phenylglyoxylyl-CoA -> Benzoylformate + CoA + H+ | cytosol | 3.1.2.25 | azd:CDA09_15505 or acom:CEW83_03760 or azd:CDA09_15515 | -
2,3-Dehydroadipyl-Coa Hydratase | (3S)-3-Hydroxyadipyl-CoA <-> 5-Carboxy-2-pentenoyl-CoA + H2O | cytosol | 4.2.1.17 | dex:HWD60_13890 | -
Acetaldehyde Dehydrogenase (Acetylating) | NAD + CoA + Acetaldehyde <-> NADH + Acetyl-CoA + H+ | cytosol | 1.2.1.10 | pdag:4362423_01775 | -
Caffeoyl-CoA O-methyltransferase | Caffeoyl-CoA + S-Adenosyl-L-methionine <-> Feruloyl-CoA + S-Adenosyl-homocysteine + H+ | cytosol | 2.1.1.104 | bcad:DBX24_03570 | -
N-Benzoylglycine amidohydrolase | Hippurate + H2O <-> Glycine + Benzoate | cytosol | 3.5.1.32 | ecp:ECP_4178 | -